ADP-L-glycero-beta-D-manno-heptose biosynthesis in Pseudomonas prosekii

Class: Nucleotide-sugar biosynthesis. Proteins placed by automatic annotation (unreviewed entries).

Sub-pathway: ADP-L-glycero-beta-D-manno-heptose from D-glycero-beta-D-manno-heptose 7-phosphate
Step 1 of 4: D-glycero-beta-D-manno-heptose-7-phosphate kinase (EC 2.7.1.167); D-glycero-beta-D-manno-heptose 1-phosphate adenylyltransferase (EC 2.7.7.70). Genes: hldE (CS078_14525, A0A3L8CLK7)
  D-glycero-beta-D-manno-heptose 7-phosphate + ATP = D-glycero-beta-D-manno-heptose 1,7-bisphosphate + ADP + H(+) [RHEA:27473]
  D-glycero-beta-D-manno-heptose 1-phosphate + ATP + H(+) = ADP-D-glycero-beta-D-manno-heptose + diphosphate [RHEA:27465]
